EMBL GEMs Luteimonas mephitis DSM 12574: Nitrogen metabolism
Organism: Luteimonas mephitis DSM 12574
7 reactions and 5 genes.
The model file names no subsystems; reactions are grouped by the subsystem or pathway that their identifiers have in BiGG, VMH, KEGG or MetaCyc, so a group may be only a fragment of its pathway.

1. Agmatine deaminase (AGMDA), EC 3.5.3.12
   Agmatine + H2O -> H+ + Ammonium + N-Carbamoylputrescine  (cytosol)
   Genes: WP_027080369.1

2. N-carbamoylputrescine amidohydrolase (CBPAH)
   2 H+ + 2 H2O + N-Carbamoylputrescine -> Bicarbonate + Ammonium + Putrescine  (cytosol)
   Genes: WP_027080368.1

3. Allantoinase (ALLTN), EC 3.5.2.5
   Allantoin + H2O -> Allantoate + H+  (cytosol)
   Genes: WP_027080158.1

4. GLYCL 2 (GLYCL_2), EC 2.1.2.10
   CO2 + 5,10-Methylenetetrahydrofolate + NADH + Ammonium -> Glycine + NAD+ + 5,6,7,8-Tetrahydrofolate  (cytosol)
   Genes: WP_027079193.1

5. Nitric Oxide reductase (cytochrome b) periplasmic (NORZpp)
   Menaquinol 8 [cytosol] + 2 Nitric oxide [periplasm] -> Menaquinone 8 [cytosol] + H2O [periplasm] + Nitrous oxide [periplasm]
   Genes: WP_036134681.1

6. Nitrite Reductase (Menaquinole-8, periplasm) (NTRIR4pp)
   3 Menaquinol 8 [cytosol] + 2 H+ [periplasm] + Nitrite [periplasm] -> 3 Menaquinone 8 [cytosol] + 2 H2O [periplasm] + Ammonium [periplasm]

7. Ureidoglycolate hydrolase (UGLYCH), EC 3.5.3.19
   2 H+ + H2O + (-)-Ureidoglycolate -> CO2 + Glyoxylate + 2 Ammonium  (cytosol)